A KEGG organism pathway
Organism: Bifidobacterium crudilactis UW_FK_BIF1_1
Projected from a reference pathway through KEGG orthologs, so not all of it need apply to this organism.
Only part of this genome's gene assignments is listed here.

Reactions:
- L-Asparaginyl-tRNA(Asn) => L-Aspartyl-tRNA(Asn). L-Asparaginyl-tRNA(Asn) + L-Glutamate + Orthophosphate + ADP <=> L-Aspartyl-tRNA(Asn) + L-Glutamine + ATP + H2O (R04212, EC 6.3.5.6). Catalysed by aspartyl-tRNA(Asn)/glutamyl-tRNA(Gln) amidotransferase subunit B: gatB (ACFWT0_08880).
- Glutaminyl-tRNA => L-Glutamyl-tRNA(Gln). Glutaminyl-tRNA + L-Glutamate + Orthophosphate + ADP <=> L-Glutamyl-tRNA(Gln) + L-Glutamine + ATP + H2O (R03905, EC 6.3.5.7). Catalysed by aspartyl-tRNA(Asn)/glutamyl-tRNA(Gln) amidotransferase subunit B: gatB.
- L-Serine => L-Seryl-tRNA(Ser). ATP + L-Serine + tRNA(Ser) <=> AMP + Diphosphate + L-Seryl-tRNA(Ser) (R03662, EC 6.1.1.11). Catalysed by seryl-tRNA synthetase: serS (ACFWT0_10425).
- L-Tryptophan => L-Tryptophanyl-tRNA(Trp). ATP + L-Tryptophan + tRNA(Trp) <=> AMP + Diphosphate + L-Tryptophanyl-tRNA(Trp) (R03664, EC 6.1.1.2). Catalysed by tryptophanyl-tRNA synthetase: trpS (ACFWT0_07880).
- L-Glutamate => L-Glutamyl-tRNA(Glu). tRNA(Glu) + L-Glutamate + ATP <=> L-Glutamyl-tRNA(Glu) + Diphosphate + AMP (R05578, EC 6.1.1.17). Catalysed by glutamyl-tRNA synthetase: gltX (ACFWT0_05990).
- L-Serine => L-Seryl-tRNA(Sec). ATP + L-Serine + tRNA(Sec) <=> AMP + Diphosphate + L-Seryl-tRNA(Sec) (R08218, EC 6.1.1.11). Catalysed by seryl-tRNA synthetase: serS.

Other genes on the map:
- trnH (ACFWT0_00805): tRNA His [K14226]

This pathway is Aminoacyl-tRNA biosynthesis - Bifidobacterium crudilactis UW_FK_BIF1_1.
KEGG pathway bcru00970
Class: Genetic Information Processing > Translation
